L-isoleucine biosynthesis in Knoellia remsis

Class: Amino-acid biosynthesis. Proteins placed by automatic annotation (unreviewed entries).

Sub-pathway: 2-oxobutanoate from pyruvate
Step 1 of 3: (R)-citramalate synthase (EC 2.3.3.21). Genes: BCF74_10675 (A0A2T0UU08)
  pyruvate + acetyl-CoA + H2O = (3R)-citramalate + CoA + H(+) [RHEA:19045]

Sub-pathway: L-isoleucine from 2-oxobutanoate
Step 1 of 4: acetolactate synthase (EC 2.2.1.6). Genes: BCF74_10657 (A0A2T0UTP9), BCF74_10656 (A0A2T0UTX0)
  2 pyruvate + H(+) = (2S)-2-acetolactate + CO2 [RHEA:25249]
Step 2 of 4: ketol-acid reductoisomerase (NADP(+)) (EC 1.1.1.86); ketol-acid reductoisomerase [NAD(P)(+)] (EC 1.1.1.383). Genes: ilvC (BCF74_10658, A0A2T0UTR8)
  (2R)-2,3-dihydroxy-3-methylbutanoate + NADP(+) = (2S)-2-acetolactate + NADPH + H(+) [RHEA:22068]
  (2R,3R)-2,3-dihydroxy-3-methylpentanoate + NADP(+) = (S)-2-ethyl-2-hydroxy-3-oxobutanoate + NADPH + H(+) [RHEA:13493]
Step 3 of 4: dihydroxy-acid dehydratase (EC 4.2.1.9). Genes: ilvD (BCF74_10655, A0A2T0UTY9)
  (2R,3R)-2,3-dihydroxy-3-methylpentanoate = (S)-3-methyl-2-oxopentanoate + H2O [RHEA:27694]
  (2R)-2,3-dihydroxy-3-methylbutanoate = 3-methyl-2-oxobutanoate + H2O [RHEA:24809]
Step 4 of 4: branched-chain-amino-acid transaminase (EC 2.6.1.42). Genes: BCF74_10666 (A0A2T0UTX9)
  L-leucine + 2-oxoglutarate = 4-methyl-2-oxopentanoate + L-glutamate [RHEA:18321]
  L-valine + 2-oxoglutarate = 3-methyl-2-oxobutanoate + L-glutamate [RHEA:24813]
  L-isoleucine + 2-oxoglutarate = (S)-3-methyl-2-oxopentanoate + L-glutamate [RHEA:24801]
